FLNB: predicted functional interactions
Reactome functional interaction network. Organism: Homo sapiens.

- FLNB has a predicted functional interaction (classifier score) with CAPZB (0.88), DBN1 (0.88), EPRS1 (0.88), FLNA (0.89), FLNC (0.91), HSPA1A (0.88), HSPA8 (0.88), IQGAP1 (0.88), MYH9 (0.92), NPM1 (0.88), SEPTIN9 (0.88), SQSTM1 (0.88).